# Vesicle trafficking > anterograde trafficking > Coat protein II (COPII) coatomer machinery > coat protein complex

Organism: Arabidopsis thaliana
Source: MapMan bin assignment (MapMan store resource 532)

Vesicle trafficking > anterograde trafficking > Coat protein II (COPII) coatomer machinery > coat protein complex > scaffolding component Sec13 (2):
AT3G01340, AT2G30050

Vesicle trafficking > anterograde trafficking > Coat protein II (COPII) coatomer machinery > coat protein complex > scaffolding component Sec31 (2):
AT3G63460, AT1G18830

Vesicle trafficking > anterograde trafficking > Coat protein II (COPII) coatomer machinery > coat protein complex > Sec23/24 cargo adaptor subcomplex (8):
AT5G43670, AT1G05520, AT2G21630, ERMO2, CEF, AT4G14160, AT4G32640, AT3G23660

Identifier: 22.1.1.1
Parent bin: Vesicle trafficking > anterograde trafficking > Coat protein II (COPII) coatomer machinery
Child terms with annotated genes: Vesicle trafficking > anterograde trafficking > Coat protein II (COPII) coatomer machinery > coat protein complex > scaffolding component Sec13 (2); Vesicle trafficking > anterograde trafficking > Coat protein II (COPII) coatomer machinery > coat protein complex > scaffolding component Sec31 (2); Vesicle trafficking > anterograde trafficking > Coat protein II (COPII) coatomer machinery > coat protein complex > Sec23/24 cargo adaptor subcomplex (8)
